Organism: Penicillium solitum. Proteins placed by automatic annotation (unreviewed entries).

Other members. Genes: PENSOL_c183G01979 (A0A1V6Q0J0), PENSOL_c065G09813 (A0A1V6QJ70), PENSOL_c045G03188 (A0A1V6QS82), PENSOL_c041G01470 (A0A1V6QT70), PENSOL_c026G02499 (A0A1V6QYV8), PENSOL_c026G00707 (A0A1V6QZK3), PENSOL_c006G01726 (A0A1V6RDK0), PENSOL_c006G03110 (A0A1V6REC9), PENSOL_c005G10332 (A0A1V6RGW6), PENSOL_c001G11661 (A0A1V6RPE8), PENSOL_c001G05000 (A0A1V6RQL5)

Pathway: N-glycan degradation (glycan metabolism) in Penicillium solitum.
